AGORA2 Lachnospiraceae nov ERR2230144: genome-scale metabolic model of Lachnospiraceae nov ERR2230144 (version 2.01)
AGORA2 reconstructs the metabolism of human-associated microbes: drafts from KBase/ModelSEED refined with the DEMETER pipeline (Heinken et al. 2023, PMID 36658342).

The model has 991 reactions, 947 metabolites and 672 genes. Metabolites by compartment: cytoplasm 831, extracellular 116.
Reactions are grouped by the subsystem they have in other AGORA2 strains.

Subsystems (reactions, genes):
- Glycerophospholipid metabolism: 133, 15
- Transport, extracellular: 126, 125
- Exchange/demand reaction: 126, 123
- Fatty acid synthesis: 95, 11
- Cell wall biosynthesis: 44, 19
- Nucleotide interconversion: 42, 31
- Vitamin B12 metabolism: 24, 15
- Pyrimidine synthesis: 24, 19
- Valine, leucine, and isoleucine metabolism: 23, 21
- Glycolysis/gluconeogenesis: 19, 24
- Methionine and cysteine metabolism: 18, 17
- Peptide metabolism: 18, 3
- Arginine and proline metabolism: 16, 22
- Pentose phosphate pathway: 15, 18
- Ubiquinone and other terpenoid-quinone biosynthesis: 14, 1
- Terpenoid backbone biosynthesis: 14, 10
- Pyruvate metabolism: 13, 18
- Folate metabolism: 13, 9
- Glycine, serine, alanine, and threonine metabolism: 13, 21
- Purine synthesis: 11, 9
- Purine catabolism: 10, 10
- Phenylalanine metabolism: 10, 13
- NAD metabolism: 10, 9
- Fatty acid oxidation: 9, 6
- Starch and sucrose metabolism: 9, 5
- Vitamin B2 metabolism: 9, 9
- CoA synthesis: 8, 10
- Pyrimidine catabolism: 8, 6
- Aminosugar metabolism: 8, 11
- Vitamin B6 metabolism: 7, 5
- Alanine and aspartate metabolism: 7, 12
- Citric acid cycle: 7, 7
- Thiamine metabolism: 7, 7
- Lysine metabolism: 6, 9
- Urea cycle: 6, 5
- Glutamate metabolism: 6, 10
- Respiration: 6, 10
- Galactose metabolism: 5, 8
- Glutathione metabolism: 4, 5
- Nucleotide salvage pathway: 4, 3
- Biotin metabolism: 4, 6
- Cholesterol metabolism: 4, 3
- Fructose and mannose metabolism: 3, 5
- Glyoxylate and dicarboxylate metabolism: 3, 5
- Propanoate metabolism: 3, 3
- Tyrosine metabolism: 3, 8
- Butanoate metabolism: 2, 5
- Heme synthesis: 2, 2
- Pentose and glucuronate interconversions: 2, 3
- Nucleotide sugar metabolism: 2, 3
- Lipopolysaccharide biosynthesis: 2, 2
- Histidine metabolism: 2, 2
- Unassigned: 2, 7
- Carbon fixation pathways in prokaryotes: 1, 1
- Aminobenzoate degradation: 1, 1
- Tryptophan metabolism: 1, 2
- Benzoate degradation: 1, 1
- tRNA Charging: 1, 1
- Miscellaneous: 1, 0
- Oxidative phosphorylation: 1, 1
- ROS detoxification: 1, 4
- Sulfur metabolism: 1, 3
- Reactions with no subsystem: 1, 0